Alpha-ribazole biosynthesis in Micromonospora marina

Class: Nucleoside biosynthesis. Proteins placed by automatic annotation (unreviewed entries).

Sub-pathway: alpha-ribazole from 5,6-dimethylbenzimidazole
Step 1 of 2: nicotinate-nucleotide--dimethylbenzimidazole phosphoribosyltransferase (EC 2.4.2.21). Genes: cobT (GA0070215_11058, A0A1C4Y9H0)
  5,6-dimethylbenzimidazole + nicotinate beta-D-ribonucleotide = alpha-ribazole 5'-phosphate + nicotinate + H(+) [RHEA:11196]
